One subsystem of Path2Models BMID000000142770, a genome-scale metabolic model of Francisella cf. novicida (strain Fx1): 2 reactions and 3 genes.
The model assigns no subsystems; reactions are grouped by the KEGG pathway of their KEGG reaction, so a group may be only a fragment of its pathway. Arrows are two-way because the pipeline did not curate directions.

1. Glycocholate amidohydrolase, EC 3.5.1.24
   glycocholate + H2O <-> glycine + cholate  (intracellular)
   Genes: FNFX1_0768 or FNFX1_1294 or FNFX1_1344

2. Taurocholate amidohydrolase, EC 3.5.1.24
   H2O + Taurocholate <-> taurine + cholate  (intracellular)
   Genes: FNFX1_0768 or FNFX1_1294 or FNFX1_1344

Subsystem: Primary bile acid biosynthesis